Pathway: Cationic antimicrobial peptide (CAMP) resistance - Massilia violaceinigra
KEGG pathway mass01503
Organism: Massilia violaceinigra (Prokaryotes > Bacteria > Betaproteobacteria > Massilia)
Genes are placed on KEGG's reference pathway by orthology. The organism may not use every step.
Only part of this genome's gene assignments is listed here.
Class: Human Diseases > Drug resistance: antimicrobial

Cationic antimicrobial peptides (CAMPs) play an important role in host defense against microbial infection and are key components of the innate immune response. These are found among all classes of life ranging from prokaryotes to humans. In addition to the natural peptides, thousands of synthetic variants have been produced. CAMPs weaken the integrity of the bacterial inner and outer membranes and subsequently kill bacterial cells. On the other hand, bacteria have developed a number of mechanisms against CAMPs. These resistance mechanisms include decreased affinity to CAMPs by substitution of anionic cell surface constituents with cationic molecules; biosynthesis and crosslinking of cell envelope components; external trapping mechanisms that bind or neutralize the CAMPs by direct secretion of proteins, or the release of CAMPs binding molecules from the host cell surface; membrane efflux pumps; and production of peptidases.

Interactions and regulation (reference wiring, genes placed by orthology)
CR152_00760 [prtC] inhibits LL-37.
CR152_13520 [acrA] binds CR152_19580 [acrB].
The complex of CR152_13520 [acrA] + CR152_19580 [acrB] binds CR152_10685 [tolC].

Genes
CR152_00760: hypothetical protein [K01406; EC 3.4.24.40]
CR152_13520: efflux transporter periplasmic adaptor subunit [K03585]
CR152_01020: two-component transcriptional regulator [K07660]
CR152_10685: channel protein TolC [K12340]
CR152_19580: hydrophobe/amphiphile efflux-1 family RND transporter [K18138]
